UMP biosynthesis via de novo pathway in Chunga burmeisteri

Class: Pyrimidine metabolism. Proteins placed by automatic annotation (unreviewed entries).

Sub-pathway: orotate from (S)-dihydroorotate (quinone route)
Step 1 of 1: dihydroorotate dehydrogenase (quinone) (EC 1.3.5.2). Genes: Dhodh (CHUBUR_R14736, A0A7K5H085)
  (S)-dihydroorotate + a quinone = orotate + a quinol [RHEA:30187]

Sub-pathway: UMP from orotate
Step 2 of 2: orotidine-5'-phosphate decarboxylase (EC 4.1.1.23); orotate phosphoribosyltransferase (EC 2.4.2.10). Genes: Umps (CHUBUR_R01262, A0A7K5GMJ0)
  orotidine 5'-phosphate + H(+) = UMP + CO2 [RHEA:11596]
  orotidine 5'-phosphate + diphosphate = orotate + 5-phospho-alpha-D-ribose 1-diphosphate [RHEA:10380]
